Organism: Olea europaea
Source: MapMan bin assignment (PLAZA 5.0)

Genes assigned to this bin (2):
- Oeu046921.2
- Oeu025259.1

MapMan bin: Protein homeostasis > ubiquitin-proteasome system > 26S proteasome > 20S core particle > alpha-type components > component alpha type-3
Identifier: 19.2.5.1.1.3
Parent bin: Protein homeostasis > ubiquitin-proteasome system > 26S proteasome > 20S core particle > alpha-type components
